Type II secretion/Type IV pili in Candidatus Giovannonibacteria bacterium

Genome GCA_016432405.1 (Other_Bacteria); 11 of 27 orthologous groups present.

- FimT, Type IV pilus assembly protein FimT or FimU (COG4970): HYW15_01005 (QQG42780.1, 148 aa), HYW15_03485 (QQG42539.1, 196 aa)
- GspE, Type II secretion system/type IV pilus assembly ATPase GspE/PulE/PilB (COG2804): HYW15_00450 (QQG42684.1, 555 aa), HYW15_00990 (QQG42777.1, 584 aa), HYW15_03525 (QQG42545.1, 570 aa)
- GspF, Type II secretion system/type IV pilus membrane platform protein GspF/PulF/PilC (COG1459): HYW15_01000 (QQG42779.1, 408 aa), HYW15_03500 (QQG42541.1, 406 aa)
- GspL, Type II secretion system/type IV pilus alignment protein GspL/PulL/PilM (COG4972): HYW15_01025 (QQG42784.1, 352 aa), HYW15_03550 (QQG42550.1, 372 aa)
- GspM, Type II secretion system/type IV pilus alignment protein GspM/PulM/PilN (COG3166): HYW15_01030 (QQG42785.1, 189 aa), HYW15_03545 (QQG42549.1, 176 aa)
- GspO, Type II secretion system/type IV prepilin peptidase GspO/PulO/PilD (COG1989): HYW15_03490 (QQG42540.1, 266 aa)
- GspO, Type II secretion system/type IV prepilin peptidase GspO/PulO/PilD (COG2165): HYW15_03475 (QQG42537.1, 180 aa), HYW15_03495 (QQG42982.1, 163 aa), HYW15_03520 (QQG42544.1, 148 aa)
- PilO, Type II secretion system/type IV pilus alignment protein PilO (COG3167): HYW15_03540 (QQG42548.1, 185 aa)
- PilF, Type IV pilus assembly pilotin PilF, contains TPR repeats (COG3063): HYW15_03400 (QQG42523.1, 770 aa)
- PilT, Type IV pilus retraction ATPase PilT/PilU (COG2805): HYW15_03510 (QQG42543.1, 357 aa)
- PilV, Type IV pilus minor pilin/pseudopilin PilV (COG4967): HYW15_01010 (QQG42781.1, 160 aa), HYW15_03480 (QQG42538.1, 162 aa)
Not found in this genome: EpsS (COG6003), GspC (COG3031), GspD (COG1450), GspN (COG6001), GspS (COG6002), ComE (COG4796), PulJ (COG4795), FimV (COG3170), PilA (COG4969), PilE (COG4968), PilJ (COG6004), PilW (COG4966), PilX (COG4726), PilY1 (COG3419), PilX2 (COG6006), PilY2 (COG6005)
